Organism: Conexibacter woesei DSM 14684. Proteins placed by automatic annotation (unreviewed entries).

Sub-pathway: (S)-tetrahydrodipicolinate from L-aspartate
Step 1 of 4: aspartate kinase (EC 2.7.2.4). Genes: Cwoe_5290 (D3FFA3)
  L-aspartate + ATP = 4-phospho-L-aspartate + ADP [RHEA:23776]
Step 2 of 4: aspartate-semialdehyde dehydrogenase (EC 1.2.1.11). Genes: asd (Cwoe_5289, D3FFA2)
  L-aspartate 4-semialdehyde + phosphate + NADP(+) = 4-phospho-L-aspartate + NADPH + H(+) [RHEA:24284]
Step 3 of 4: 4-hydroxy-tetrahydrodipicolinate synthase (EC 4.3.3.7). Genes: dapA (Cwoe_1194, D3FDP9), dapA (Cwoe_3237, D3FE39)
  L-aspartate 4-semialdehyde + pyruvate = (2S,4S)-4-hydroxy-2,3,4,5-tetrahydrodipicolinate + H2O + H(+) [RHEA:34171]
Step 4 of 4: 4-hydroxy-tetrahydrodipicolinate reductase (EC 1.17.1.8). Genes: dapB (Cwoe_3234, D3FE36)
  (S)-2,3,4,5-tetrahydrodipicolinate + NADP(+) + H2O = (2S,4S)-4-hydroxy-2,3,4,5-tetrahydrodipicolinate + NADPH + H(+) [RHEA:35331]
  (S)-2,3,4,5-tetrahydrodipicolinate + NAD(+) + H2O = (2S,4S)-4-hydroxy-2,3,4,5-tetrahydrodipicolinate + NADH + H(+) [RHEA:35323]

Sub-pathway: LL-2,6-diaminopimelate from (S)-tetrahydrodipicolinate (succinylase route)
Step 3 of 3: succinyl-diaminopimelate desuccinylase (EC 3.5.1.18). Genes: Cwoe_4015 (D3F4H5), Cwoe_2321 (D3F6H8)
  N-succinyl-(2S,6S)-2,6-diaminopimelate + H2O = (2S,6S)-2,6-diaminopimelate + succinate [RHEA:22608]

Sub-pathway: DL-2,6-diaminopimelate from LL-2,6-diaminopimelate
Step 1 of 1: diaminopimelate epimerase (EC 5.1.1.7). Genes: dapF (Cwoe_3256, D3FE58)
  (2S,6S)-2,6-diaminopimelate = meso-2,6-diaminopimelate [RHEA:15393]

Sub-pathway: L-lysine from DL-2,6-diaminopimelate
Step 1 of 1: diaminopimelate decarboxylase (EC 4.1.1.20). Genes: lysA (Cwoe_1791, D3F242)
  meso-2,6-diaminopimelate + H(+) = L-lysine + CO2 [RHEA:15101]

Pathway: L-lysine biosynthesis via DAP pathway (amino-acid biosynthesis) in Conexibacter woesei DSM 14684.
